Pathway: Chagas disease - Ovis aries (sheep)
KEGG pathway oas05142
Organism: Ovis aries (sheep) (Eukaryotes > Animals > Mammals > Artiodactyla)
Derived from the reference map by orthology, which does not show that the pathway is active here.
Class: Human Diseases > Infectious disease: parasitic

Trypanosoma cruzi is an intracellular protozoan parasite that causes Chagas disease, also called American trypanosomiasis. The parasite life cycle involves hematophagous reduviid bugs as vectors. Once parasites enter the host body, they invade diverse host cells including cardiomyocytes. Establishment of infection depends on various parasite molecules such as cruzipain, oligopeptidase B, and trans-sialidase that activate Ca2+ signaling. Internalized parasites escape from the parasitophorous vacuole using secreted pore-forming TcTOX molecule and replicate in the cytosol. Multiplied parasites eventually lyse infected host cells and are released in the circulation. During these events, the parasites manipulate host innate immunity and elicit cardiomyocyte hypertrophy. T lymphocyte responses are also disturbed.

## Interactions and regulation (reference wiring, genes placed by orthology)
- Key: -> activation, -| inhibition, => induced expression, =| repressed expression, --- binding, -+- dissociation, ..> indirect effect, -/- lost interaction, ... state change.
- TLR4 -> TICAM1 (indirect effect)
- TICAM1 => 101103376 [IFNB] group (101103376 [IFNB], 101103623 [IFNB], 101103702 [IFNB], 114112819 [IFNB], 114112830 [IFNB], 114112835 [IFNB], 114112840 [IFNB], 114112883 [IFNB], 114113004 [IFNB], 114113016 [IFNB], 114113206 [IFNB], 121818657 [IFNB]); CCL5; 101120093 [CCL2] (indirect effect)
- IFNG -> IFNGR1/IFNGR2
- IFNGR1/IFNGR2 -> NOS2 (indirect effect)
- TNF -> TNFRSF1A
- TNFRSF1A -> NOS2 (indirect effect)
- the complex of TLR6 + TLR2 -> MYD88
- MYD88 -> IRAK1/IRAK4
- MYD88 -> NOS2 (indirect effect)
- IRAK1/IRAK4 -> TRAF6
- TRAF6 -> MAP2K4; IKBKG/CHUK/IKBKB (indirect effect)
- TRAF6 -> MAPK1/MAPK3; MAPK13 group (MAPK13, MAPK14, MAPK12, MAPK11) (phosphorylation, indirect effect)
- MAP2K4 -> MAPK8/MAPK10/MAPK9 (phosphorylation)
- MAPK8/MAPK10/MAPK9 -> FOS/JUN (phosphorylation)
- FOS/JUN => 101103376 [IFNB] group; CCL5; 101120093 [CCL2]; TNF; IL12A/IL12B; IL6; CXCL8; 100101238 [CCL3] group (100101238 [CCL3], 101111035 [CCL3], 101111303 [CCL3], 101113771 [CCL3], 101114535 [CCL3])
- MAPK13 group -> FOS/JUN
- MAPK13 group -> PPP2R1B group (PPP2R1B, PPP2R1A, PPP2R2C, PPP2R2A, PPP2R2B, PPP2CB, PPP2CA, 101109519 [PPP2R1], 114111443 [PPP2R1], 101108352 [PPP2C]) (indirect effect)
- PPP2R1B group -| IRAK1/IRAK4 (dephosphorylation)
- MAPK1/MAPK3 -> FOS/JUN
- IKBKG/CHUK/IKBKB phosphorylates NFKBIA
- NFKBIA -+- NFKB1/RELA
- NFKB1/RELA -> PPP2R1B group
- NFKB1/RELA => IL1B
- TLR9 -> MYD88
- CALR/105609515 [CALR]/114114906 [CALR] -| C1QA/C1QB/C1QC
- IL10 -| NOS2 (indirect effect)
- TGFB1/TGFB2/TGFB3 -| NOS2 (indirect effect)
- ACE/105613829 [ACE] -| KNG1
- KNG1 -> BDKRB2
- BDKRB2 -> GNAQ group (GNAQ, GNA11, GNA14, GNA15)
- GNAQ group -> PLCB1 group (PLCB1, PLCB4, PLCB2, PLCB3) (indirect effect)
- GNAI2 group (GNAI2, GNAI3, GNAI1, GNAO1) -> PLCB1 group (indirect effect)
- GNAS/GNAL/101102411 [GNAS] -> ADCY1 (indirect effect)
- PIK3R2 group (PIK3R2, PIK3R1, PIK3R3, PIK3CB, PIK3CA, PIK3CD) -> AKT1/AKT3/AKT2 via Phosphatidylinositol-3,4,5-trisphosphate
- FASLG -> FAS
- FAS -> FADD
- FADD -> CASP8
- FADD --- CFLAR
- CFLAR -| CASP8
- TNFRSF1A -> FADD (indirect effect)
- the complex of TGFBR1 + TGFBR2 -> SMAD2 (phosphorylation)
- SMAD2 => SERPINE1
- FAS -> CASP8 (indirect effect)
- CASP8 -> NFKBIA (indirect effect)
- NFKB1/RELA => IL2
- the complex of 101114438 [TRBV] + CD3D group (CD3D, CD3E, CD247, 443398 [CD3G]) -> CASP8 (indirect effect)

## Genes
- PIK3CB (101109759): phosphatidylinositol 4,5-bisphosphate 3-kinase catalytic subunit beta isoform [K00922; EC 2.7.1.153]
- PIK3CA (101110015): phosphatidylinositol 4,5-bisphosphate 3-kinase catalytic subunit alpha isoform [K00922; EC 2.7.1.153]
- PIK3CD (101117348): phosphatidylinositol 4,5-bisphosphate 3-kinase catalytic subunit delta isoform isoform X3 [K00922; EC 2.7.1.153]
- 105613829: angiotensin-converting enzyme-like protein Ace3 isoform X1 [K01283; EC 3.4.15.1]
- ACE (554335): angiotensin-converting enzyme isoform X1 [K01283; EC 3.4.15.1]
- FADD (101116783): FAS-associated death domain protein [K02373]
- NFKB1 (101108228): nuclear factor NF-kappa-B p105 subunit isoform X2 [K02580]
- PIK3R2 (101111546): phosphatidylinositol 3-kinase regulatory subunit beta isoform X2 [K02649]
- PIK3R1 (101121455): phosphatidylinositol 3-kinase regulatory subunit alpha isoform X3 [K02649]
- PIK3R3 (101123247): phosphatidylinositol 3-kinase regulatory subunit gamma isoform X1 [K02649]
- TNF (443540): tumor necrosis factor [K03156]
- TNFRSF1A (100135698): tumor necrosis factor receptor superfamily member 1A precursor [K03158]
- TRAF6 (101107132): TNF receptor-associated factor 6 isoform X2 [K03175; EC 2.3.2.27]
- PPP2R1B (101108511): serine/threonine-protein phosphatase 2A 65 kDa regulatory subunit A beta isoform isoform X2 [K03456]
- 101109519: serine/threonine-protein phosphatase 2A regulatory subunit A [K03456]
- PPP2R1A (101115302): serine/threonine-protein phosphatase 2A 65 kDa regulatory subunit A alpha isoform [K03456]
- 114111443: serine/threonine-protein phosphatase 2A regulatory subunit A [K03456]
- KNG1 (101112781): kininogen-1 isoform X1 [K03898]
- BDKRB2 (101120781): B2 bradykinin receptor [K03916]
- SERPINE1 (100381267): plasminogen activator inhibitor 1 precursor [K03982]
- C1QA (101102126): complement C1q subcomponent subunit A isoform X1 [K03986]
- C1QB (121818782): complement C1q subcomponent subunit B [K03987]
- C1QC (101123189): complement C1q subcomponent subunit C isoform X1 [K03988]
- C3 (101108131): complement C3 [K03990]
- 114114921: complement C3-like isoform X1 [K03990]
- PPP2R2C (101102148): protein phosphatase 2, regulatory subunit B, gamma isoform X1 [K04354]
- PPP2R2A (101110299): serine/threonine-protein phosphatase 2A 55 kDa regulatory subunit B alpha isoform isoform X5 [K04354]
- PPP2R2B (101113409): serine/threonine-protein phosphatase 2A 55 kDa regulatory subunit B beta isoform isoform X6 [K04354]
- MAPK1 (101115485): mitogen-activated protein kinase 1 isoform X2 [K04371; EC 2.7.11.24]
- MAPK3 (101123008): mitogen-activated protein kinase 3 [K04371; EC 2.7.11.24]
- FOS (443218): protein c-Fos [K04379]
- 101108352: serine/threonine-protein phosphatase 2A catalytic subunit alpha isoform-like [K04382; EC 3.1.3.16]
- PPP2CB (101114930): serine/threonine-protein phosphatase 2A catalytic subunit beta isoform [K04382; EC 3.1.3.16]
- PPP2CA (443009): serine/threonine-protein phosphatase 2A catalytic subunit alpha isoform isoform X1 [K04382; EC 3.1.3.16]
- TGFBR2 (494191): TGF-beta receptor type-2 isoform X2 [K04388; EC 2.7.11.30]
- FASLG (100135696): tumor necrosis factor ligand superfamily member 6 [K04389]
- FAS (100144426): tumor necrosis factor receptor superfamily member 6 precursor [K04390]
- CASP8 (101107334): caspase-8 isoform X1 [K04398; EC 3.4.22.61]
- MAP2K4 (101115045): dual specificity mitogen-activated protein kinase kinase 4 isoform X3 [K04430; EC 2.7.12.2]
- MAPK8 (101116201): mitogen-activated protein kinase 8 isoform X1 [K04440; EC 2.7.11.24]
- MAPK10 (101120665): mitogen-activated protein kinase 10 isoform X2 [K04440; EC 2.7.11.24]
- MAPK9 (101120826): mitogen-activated protein kinase 9 isoform X1 [K04440; EC 2.7.11.24]
- MAPK13 (100194428): mitogen-activated protein kinase 13 [K04441; EC 2.7.11.24]
- MAPK14 (100217411): mitogen-activated protein kinase 14 [K04441; EC 2.7.11.24]
- MAPK12 (101115956): mitogen-activated protein kinase 12 isoform X1 [K04441; EC 2.7.11.24]
- MAPK11 (101116223): mitogen-activated protein kinase 11 isoform X2 [K04441; EC 2.7.11.24]
- JUN (443219): transcription factor Jun [K04448]
- AKT1 (100294652): RAC-alpha serine/threonine-protein kinase [K04456; EC 2.7.11.1]
- AKT3 (101118462): RAC-gamma serine/threonine-protein kinase isoform X2 [K04456; EC 2.7.11.1]
- AKT2 (101119242): RAC-beta serine/threonine-protein kinase [K04456; EC 2.7.11.1]
- CHUK (101111143): inhibitor of nuclear factor kappa-B kinase subunit alpha isoform X1 [K04467; EC 2.7.11.10]
- SMAD2 (101114231): mothers against decapentaplegic homolog 2 isoform X1 [K04500]
- IL1B (443539): interleukin-1 beta precursor [K04519]
- GNAO1 (101119495): guanine nucleotide-binding protein G(o) subunit alpha isoform X1 [K04534]
- GNAI2 (100302341): guanine nucleotide-binding protein G(i) subunit alpha-2 [K04630]
- GNAI3 (101103693): guanine nucleotide-binding protein G(i) subunit alpha-3 [K04630]
- GNAI1 (101116393): guanine nucleotide-binding protein G(i) subunit alpha-1 [K04630]
- 101102411: neuroendocrine secretory protein 55 [K04632]
- GNAS (101115640): guanine nucleotide-binding protein G(s) subunit alpha isoforms short isoform X5 [K04632]
- GNAL (101105461): guanine nucleotide-binding protein G(olf) subunit alpha isoform X1 [K04633]
- GNAQ (101112295): guanine nucleotide-binding protein G(q) subunit alpha [K04634]
- GNA11 (101119215): guanine nucleotide-binding protein subunit alpha-11 [K04635]
- GNA14 (101121067): guanine nucleotide-binding protein subunit alpha-14 isoform X1 [K04636]
- GNA15 (101118952): guanine nucleotide-binding protein subunit alpha-15 isoform X1 [K04637]
- TGFBR1 (554326): TGF-beta receptor type-1 isoform X2 [K04674; EC 2.7.11.30]
- IFNG (443396): interferon gamma precursor [K04687]
- CFLAR (101106914): CASP8 and FADD-like apoptosis regulator isoform X1 [K04724]
- MYD88 (678682): myeloid differentiation primary response protein MyD88 [K04729]
- IRAK1 (101121405): interleukin-1 receptor-associated kinase 1 isoform X2 [K04730; EC 2.7.11.1]
- IRAK4 (100216438): interleukin-1 receptor-associated kinase 4 [K04733; EC 2.7.11.1]
- NFKBIA (780520): NF-kappa-B inhibitor alpha [K04734]
- RELA (101102191): transcription factor p65 [K04735]
- IFNGR1 (101112907): interferon gamma receptor 1 isoform X2 [K05132]
- IFNGR2 (101122484): interferon gamma receptor 2 isoform X2 [K05133]
- IL6 (443406): interleukin-6 precursor [K05405]
- IL12A (443064): interleukin-12 subunit alpha precursor [K05406]
- 100101238: regakine 1-like protein precursor [K05408]
- 101111035: C-C motif chemokine 3-like [K05408]
- 101111303: C-C motif chemokine 18-like [K05408]
- 101113771: C-C motif chemokine 3-like isoform X1 [K05408]
- 101114535: C-C motif chemokine 3 [K05408]
- 101103376: interferon beta-2-like [K05415]
- 101103623: interferon beta-2 [K05415]
- 101103702: interferon beta-2-like [K05415]
- 114112819: interferon beta-2-like [K05415]
- 114112830: interferon beta-2-like [K05415]
- 114112835: interferon beta-2-like [K05415]
- 114112840: interferon beta-2-like [K05415]
- 114112883: interferon beta-2 [K05415]
- 114113004: interferon beta-2-like [K05415]
- 114113016: interferon beta-2-like [K05415]
- 114113206: interferon beta-2-like [K05415]
- 121818657: interferon beta-2-like [K05415]
- IL12B (443472): interleukin-12 subunit beta precursor [K05425]
- IL2 (443401): interleukin-2 precursor [K05429]
- IL10 (443342): interleukin-10 precursor [K05443]
- TICAM1 (101111016): TIR domain-containing adapter molecule 1 [K05842]
- PLCB1 (101103585): 1-phosphatidylinositol 4,5-bisphosphate phosphodiesterase beta-1 isoform X1 [K05858; EC 3.1.4.11]
- PLCB4 (101106864): 1-phosphatidylinositol 4,5-bisphosphate phosphodiesterase beta-4 isoform X9 [K05858; EC 3.1.4.11]
- PLCB2 (101113074): 1-phosphatidylinositol 4,5-bisphosphate phosphodiesterase beta-2 isoform X1 [K05858; EC 3.1.4.11]
- PLCB3 (101116105): 1-phosphatidylinositol 4,5-bisphosphate phosphodiesterase beta-3 [K05858; EC 3.1.4.11]
- CD3D (443397): T-cell surface glycoprotein CD3 delta chain precursor [K06450]
- CD3E (443437): T-cell surface glycoprotein CD3 epsilon chain precursor [K06451]
- 443398: T-cell surface glycoprotein CD3 gamma chain isoform X2 [K06452]
- CD247 (443436): T-cell surface glycoprotein CD3 zeta chain precursor [K06453]
- IKBKB (780484): inhibitor of nuclear factor kappa-B kinase subunit beta isoform X2 [K07209; EC 2.7.11.10]
- IKBKG (101107332): NF-kappa-B essential modulator isoform X3 [K07210]
- ADCY1 (101117327): adenylate cyclase type 1 isoform X1 [K08041; EC 4.6.1.1]
- CALR (101104396): calreticulin [K08057]
- 105609515: calreticulin-like [K08057]
- 114114906: LOW QUALITY PROTEIN: calreticulin [K08057]
- CXCL8 (443418): interleukin-8 precursor [K10030]
- TLR2 (554262): toll-like receptor 2 precursor [K10159]
- TLR4 (554263): toll-like receptor 4 precursor [K10160]
- TLR9 (494547): toll-like receptor 9 precursor [K10161]
- TLR6 (554257): toll-like receptor 6 [K10169]
- 101114438: T-cell receptor beta chain V region [K10785]
- CCL5 (101115553): C-C motif chemokine 5 [K12499]
- NOS2 (443078): nitric oxide synthase, inducible isoform X2 [K13241; EC 1.14.13.39]
- TGFB1 (443417): transforming growth factor beta-1 proprotein precursor [K13375]
- TGFB2 (554322): transforming growth factor beta-2 proprotein isoform X2 [K13376]
- TGFB3 (554323): transforming growth factor beta-3 proprotein [K13377]
- 101120093: C-C motif chemokine 2 [K14624]
